Organism: Arcobacter acticola. Proteins placed by automatic annotation (unreviewed entries).

Member: starch synthase (EC 2.4.1.21). Genes: glgA2 (AACT_1602, A0A6M8EDY4), glgA1 (AACT_1601, A0A6M8EKT6)
  [(1->4)-alpha-D-glucosyl](n) + ADP-alpha-D-glucose = [(1->4)-alpha-D-glucosyl](n+1) + ADP + H(+) [RHEA:18189]
Other members. Genes: glgB (AACT_1600, A0A6M8EJU2)

Pathway: glycogen biosynthesis (glycan biosynthesis) in Arcobacter acticola.
